One subsystem of EMBL GEMs Corynebacterium frankenforstense DSM 45800 ST18, a genome-scale metabolic model of Corynebacterium frankenforstense DSM 45800 ST18: 5 reactions and 3 genes.
The model file names no subsystems; reactions are grouped by the subsystem or pathway that their identifiers have in BiGG, VMH, KEGG or MetaCyc, so a group may be only a fragment of its pathway.

1. FMNH2 dependent monooxygenase
   Reduced FMN + O2 + Taurine -> Aminoacetaldehyde + FMN + H+ + H2O + Sulfite  (cytosol)

2. Aminoacetaldehyde oxidation
   Aminoacetaldehyde + H2O + NAD+ -> Glycine + 2 H+ + NADH  (cytosol)
   Genes: WP_075663730.1

3. MSHAMID
   H2O + Bimane conjugated mycothiol (mtb) -> 1D-myo-inositol 2-deoxy-D-glucopyranoside + Acetyl-cystine-bimane  (cytosol)
   Genes: WP_075663554.1

4. Mycothiol synthase
   Acetyl-CoA + Cys-1D-myo-inositol 2-deoxy-D-glucopyranoside -> CoA + Mycothiol (reduced)  (cytosol)
   Genes: WP_075664496.1

5. PAPSSH, EC 3.6.2.2
   H2O + 3'-Phosphoadenylyl sulfate -> 2 H+ + Adenosine 3',5'-bisphosphate + Sulfate  (cytosol)

Subsystem: Sulfur metabolism